L-histidine degradation into L-glutamate in Pseudarthrobacter enclensis

Class: Amino-acid degradation. Proteins placed by automatic annotation (unreviewed entries).

Sub-pathway: N-formimidoyl-L-glutamate from L-histidine
Step 1 of 3: histidine ammonia-lyase (EC 4.3.1.3). Genes: AS031_15300 (A0A0V8IGY1)
  L-histidine = trans-urocanate + NH4(+) [RHEA:21232]
Step 2 of 3: urocanate hydratase (EC 4.2.1.49). Genes: hutU (AS031_15305, A0A0V8IGX7)
  4-imidazolone-5-propanoate = trans-urocanate + H2O [RHEA:13101]
Step 3 of 3: imidazolonepropionase (EC 3.5.2.7). Genes: AS031_15575 (A0A0V8IDU7)
  4-imidazolone-5-propanoate + H2O = N-formimidoyl-L-glutamate [RHEA:23660]

Sub-pathway: L-glutamate from N-formimidoyl-L-glutamate (hydrolase route)
Step 1 of 1: formimidoylglutamase (EC 3.5.3.8). Genes: hutG (AS031_15250, A0A0V8IH12)
  N-formimidoyl-L-glutamate + H2O = formamide + L-glutamate [RHEA:22492]
